MapMan bin: Nucleotide metabolism > deoxynucleotides > salvage pathway > nucleoside diphosphate kinase
Species: Eragrostis curvula
Database: MapMan bin assignment (PLAZA 5.0)
Identifier: 6.3.2.4
Parent bin: Nucleotide metabolism > deoxynucleotides > salvage pathway

Genes assigned to this bin (6):
EJB05_00944, EJB05_01228, EJB05_12472, EJB05_23351, EJB05_36277, EJB05_55830
